One subsystem of EMBL GEMs Pseudorhodoplanes sinuspersici RIPI110, a genome-scale metabolic model of Pseudorhodoplanes sinuspersici RIPI110: 8 reactions and 8 genes.
The model file names no subsystems; reactions are grouped by the subsystem or pathway that their identifiers have in BiGG, VMH, KEGG or MetaCyc, so a group may be only a fragment of its pathway.

- FADH2 + O2 + 4-Hydroxyphenylacetate -> FAD + H2O + 3-4-Dihydroxyphenylacetate in the cytosol. 4 hydroxyphenylacetate 3 monooxygenase FADH2 (EC 1.14.14.9), encoded by WP_086087907.1 or WP_086089132.1.
- O2 + 3-4-Dihydroxyphenylacetate -> H+ + 2-Hydroxy-5-carboxymethylmuconate-Semialdehyde in the cytosol. 3 4 dihydroxyphenylacetate 2 3 dioxygenase (EC 1.13.11.15), encoded by WP_086090516.1.
- H2O + NAD+ + 2-Hydroxy-5-carboxymethylmuconate-Semialdehyde -> 2 H+ + NADH + 5-Carboxymethyl-2-hydroxymuconate in the cytosol. 4 carboxy 2 hydroxymuconate 6 semialdehyde dehydrogenase (EC 1.2.1.60), encoded by WP_086091013.1.
- 5-Carboxymethyl-2-hydroxymuconate -> 5-Carboxy-2-oxohept-3-enedioate in the cytosol. 5 carboxymethyl 2 hydroxymuconate delta isomerase (EC 5.3.3.10), encoded by WP_086091012.1.
- H+ + 5-Carboxy-2-oxohept-3-enedioate -> CO2 + 2-Hydroxyhepta-2-4-dienedioate in the cytosol. 5 carboxy 2 oxohept 3 enedioate decarboxylation, encoded by WP_086086173.1.
- H2O + 2-Hydroxyhepta-2-4-dienedioate -> 4-Hydroxy-2-ketopimelate in the cytosol. 2hh24dd hydratase, no gene assigned.
- 4-Hydroxy-2-ketopimelate -> Pyruvate + Succinic semialdehyde in the cytosol. 4h2kpi Lyase (EC 4.1.2.52), encoded by WP_086091682.1.
- H+ + NADH + O2 + 4-Hydroxyphenylacetate -> H2O + NAD+ + 3-4-Dihydroxyphenylacetate in the cytosol. 4 hydroxyphenylacetate 3 monooxygenase nadh (EC 1.14.14.9), encoded by WP_086087907.1 or WP_086088957.1 or WP_086089132.1 or (WP_086087907.1 and WP_086088957.1).

Subsystem: 4 hydroxyphenylacetate catabolism